Pyridoxine 5'-phosphate biosynthesis in Mariniphaga anaerophila

Class: Cofactor biosynthesis. Proteins placed by automatic annotation (unreviewed entries).

Sub-pathway: pyridoxine 5'-phosphate from D-erythrose 4-phosphate
Step 2 of 5: 4-phosphoerythronate dehydrogenase (EC 1.1.1.290). Genes: pdxB (SAMN05444274_102148, A0A1M4VMV3)
  4-phospho-D-erythronate + NAD(+) = (R)-3-hydroxy-2-oxo-4-phosphooxybutanoate + NADH + H(+) [RHEA:18829]
Step 3 of 5: phosphoserine transaminase (EC 2.6.1.52). Genes: serC (SAMN05444274_101356, A0A1M4TGN3)
  4-(phosphooxy)-L-threonine + 2-oxoglutarate = (R)-3-hydroxy-2-oxo-4-phosphooxybutanoate + L-glutamate [RHEA:16573]
  O-phospho-L-serine + 2-oxoglutarate = 3-phosphooxypyruvate + L-glutamate [RHEA:14329]
Step 5 of 5: pyridoxine 5'-phosphate synthase (EC 2.6.99.2). Genes: pdxJ (SAMN05444274_104312, A0A1M5AG76)
  3-amino-2-oxopropyl phosphate + 1-deoxy-D-xylulose 5-phosphate = pyridoxine 5'-phosphate + phosphate + 2 H2O + H(+) [RHEA:15265]
